# Cell wall organisation > cellulose > cellulose-hemicellulose network assembly > regulatory protein (KOBITO)

Organism: Coffea canephora
Source: MapMan bin assignment (PLAZA 5.0)

Genes assigned to this bin (2):
- Cc06_g18380
- Cc09_g07770

Identifier: 21.1.2.3
Parent bin: Cell wall organisation > cellulose > cellulose-hemicellulose network assembly
